VEGF signaling pathway - Tauraco erythrolophus (red-crested turaco)
KEGG pathway teo04370
Organism: Tauraco erythrolophus (red-crested turaco) (Eukaryotes > Animals > Birds > other Neoaves)
Projected from a reference pathway through KEGG orthologs, so not all of it need apply to this organism.
Only part of this genome's gene assignments is listed here.
Class: Environmental Information Processing > Signal transduction

Interactions and regulation (reference wiring, genes placed by orthology):
  VEGFA activates KDR.
  KDR activates PLCG1/PLCG2/104383879 [PLCG1], SHC2, PXN, CDC42, PIK3CA group (PIK3CA, PIK3CB, PIK3CD, PIK3R2, PIK3R1, PIK3R3) and SRC.
  PLCG1/PLCG2/104383879 [PLCG1] activates PPP3CC/PPP3CB/PPP3R1 and PLA2G4A group (PLA2G4A, PLA2G4B, PLA2G4F, 104371352 [PLA2G4], 104378486 [PLA2G4], 104378487 [PLA2G4], 104378489 [PLA2G4], 104380999 [PLA2G4], 104383246 [PLA2G4], 104383247 [PLA2G4]) via Calcium cation.
  PLCG1/PLCG2/104383879 [PLCG1] activates PRKCA/PRKCB via Diacylglycerol.
  PRKCA/PRKCB activates RAF1.
  PRKCA/PRKCB activates SPHK1 by phosphorylation.
  SPHK1 acts indirectly on HRAS/KRAS/NRAS.
  HRAS/KRAS/NRAS activates RAF1.
  RAF1 activates MAP2K1/MAP2K2 by phosphorylation.
  MAP2K1/MAP2K2 activates MAPK1 by phosphorylation.
  MAPK1 activates PLA2G4A group.
  PPP3CC/PPP3CB/PPP3R1 activates NFATC2 by dephosphorylation.
  NFATC2 induces expression of PTGS2.
  SRC activates PIK3CA group.
  PIK3CA group activates RAC1/RAC2/RAC3 and AKT1/AKT3 via Phosphatidylinositol-3,4,5-trisphosphate.
  AKT1/AKT3 inhibits CASP9 by phosphorylation.
  CDC42 activates MAPK13 group (MAPK13, MAPK12, MAPK14, MAPK11).
  MAPK13 group activates MAPKAPK2/MAPKAPK3 by phosphorylation.

Genes:
  PIK3CA (104375641): phosphatidylinositol 4,5-bisphosphate 3-kinase catalytic subunit alpha isoform [K00922; EC 2.7.1.153]
  PIK3CB (104376303): phosphatidylinositol 4,5-bisphosphate 3-kinase catalytic subunit beta isoform [K00922; EC 2.7.1.153]
  PIK3CD (104380380): LOW QUALITY PROTEIN: phosphatidylinositol 4,5-bisphosphate 3-kinase catalytic subunit delta isoform [K00922; EC 2.7.1.153]
  PLCG1 (104381212): 1-phosphatidylinositol 4,5-bisphosphate phosphodiesterase gamma-1 [K01116; EC 3.1.4.11]
  104383879: LOW QUALITY PROTEIN: 1-phosphatidylinositol 4,5-bisphosphate phosphodiesterase gamma-1-like [K01116; EC 3.1.4.11]
  PIK3R2 (104372178): phosphatidylinositol 3-kinase regulatory subunit beta-like [K02649]
  PIK3R1 (104374535): phosphatidylinositol 3-kinase regulatory subunit alpha isoform X1 [K02649]
  PIK3R3 (104382213): phosphatidylinositol 3-kinase regulatory subunit gamma [K02649]
  PRKCA (104375480): protein kinase C alpha type [K02677; EC 2.7.11.13]
  HRAS (104373936): GTPase HRas [K02833]
  PPP3CC (104373511): serine/threonine-protein phosphatase 2B catalytic subunit gamma isoform [K04348; EC 3.1.3.16]
  PPP3CB (104376196): serine/threonine-protein phosphatase 2B catalytic subunit beta isoform isoform X1 [K04348; EC 3.1.3.16]
  RAF1 (104377130): RAF proto-oncogene serine/threonine-protein kinase [K04366; EC 2.7.11.1]
  MAP2K1 (104376605): LOW QUALITY PROTEIN: dual specificity mitogen-activated protein kinase kinase 1 [K04368; EC 2.7.12.2]
  MAP2K2 (104376146): LOW QUALITY PROTEIN: dual specificity mitogen-activated protein kinase kinase 2-like [K04369; EC 2.7.12.2]
  MAPK1 (104379055): LOW QUALITY PROTEIN: mitogen-activated protein kinase 1-like [K04371; EC 2.7.11.24]
  RAC1 (104375835): ras-related C3 botulinum toxin substrate 1-like [K04392]
  CDC42 (104378846): cell division control protein 42 homolog isoform X1 [K04393]
  CASP9 (104372840): caspase-9 [K04399; EC 3.4.22.62]
  MAPK13 (104371460): mitogen-activated protein kinase 13-like [K04441; EC 2.7.11.24]
  MAPK12 (104377471): mitogen-activated protein kinase 12 [K04441; EC 2.7.11.24]
  MAPK14 (104379224): mitogen-activated protein kinase 14 [K04441; EC 2.7.11.24]
  MAPK11 (104381085): mitogen-activated protein kinase 11-like [K04441; EC 2.7.11.24]
  MAPKAPK2 (104384488): LOW QUALITY PROTEIN: MAP kinase-activated protein kinase 2 [K04443; EC 2.7.11.1]
  MAPKAPK3 (104378043): MAP kinase-activated protein kinase 3 [K04444; EC 2.7.11.1]
  AKT1 (104374433): RAC-alpha serine/threonine-protein kinase isoform X1 [K04456; EC 2.7.11.1]
  AKT3 (104380196): RAC-gamma serine/threonine-protein kinase isoform X1 [K04456; EC 2.7.11.1]
  SPHK1 (104376105): sphingosine kinase 1-like [K04718; EC 2.7.1.91]
  KDR (104377371): LOW QUALITY PROTEIN: vascular endothelial growth factor receptor 2-like [K05098; EC 2.7.10.1]
  VEGFA (104376344): vascular endothelial growth factor A [K05448]
  SRC (104378360): proto-oncogene tyrosine-protein kinase Src [K05704; EC 2.7.10.2]
  PXN (104380301): paxillin [K05760]
  PLCG2 (104381078): LOW QUALITY PROTEIN: 1-phosphatidylinositol 4,5-bisphosphate phosphodiesterase gamma-2 [K05859; EC 3.1.4.11]
  PPP3R1 (104372255): calcineurin subunit B type 1 [K06268]
  KRAS (104373851): GTPase KRas isoform X1 [K07827]
  NRAS (104381249): GTPase NRas [K07828]
  RAC2 (104377933): Ras-related C3 botulinum toxin substrate 2 [K07860]
  RAC3 (104371078): Ras-related C3 botulinum toxin substrate 3 [K07861]
  PTGS2 (104380596): prostaglandin G/H synthase 2 isoform X1 [K11987; EC 1.14.99.1]
  104371352: cytosolic phospholipase A2 epsilon-like [K16342; EC 3.1.1.4]
  PLA2G4A (104374504): cytosolic phospholipase A2 [K16342; EC 3.1.1.4]
  PLA2G4B (104378462): cytosolic phospholipase A2 beta [K16342; EC 3.1.1.4]
  104378486: cytosolic phospholipase A2 epsilon-like [K16342; EC 3.1.1.4]
  104378487: cytosolic phospholipase A2 epsilon-like [K16342; EC 3.1.1.4]
  104378489: cytosolic phospholipase A2 epsilon-like [K16342; EC 3.1.1.4]
  104380999: cytosolic phospholipase A2 epsilon-like [K16342; EC 3.1.1.4]
  PLA2G4F (104383037): cytosolic phospholipase A2 zeta [K16342; EC 3.1.1.4]
  104383246: cytosolic phospholipase A2 epsilon-like [K16342; EC 3.1.1.4]
  104383247: cytosolic phospholipase A2 epsilon-like [K16342; EC 3.1.1.4]
  NFATC2 (104373066): nuclear factor of activated T-cells, cytoplasmic 2 [K17332]
  SHC2 (104376503): SHC-transforming protein 2 [K17447]
  PRKCB (104384465): protein kinase C beta type [K19662; EC 2.7.11.13]
